One subsystem of EMBL GEMs Acetobacter persici TMW2 1084, a genome-scale metabolic model of Acetobacter persici TMW2 1084: 6 reactions and 4 genes.
The model file names no subsystems; reactions are grouped by the subsystem or pathway that their identifiers have in BiGG, VMH, KEGG or MetaCyc, so a group may be only a fragment of its pathway.

reaction | equation | compartment | EC | gene rule | PMID
Hydroxymethylpyrimidine kinase (CTP) | 4-Amino-5-hydroxymethyl-2-methylpyrimidine + CTP -> 4-Amino-2-methyl-5-phosphomethylpyrimidine + CDP + H+ | cytosol | - | WP_077930830.1 | -
Hydroxymethylpyrimidine kinase (UTP) | 4-Amino-5-hydroxymethyl-2-methylpyrimidine + UTP -> 4-Amino-2-methyl-5-phosphomethylpyrimidine + H+ + UDP | cytosol | - | WP_077930830.1 | -
Hydroxymethylpyrimidine kinase (GTP) | 4-Amino-5-hydroxymethyl-2-methylpyrimidine + GTP -> 4-Amino-2-methyl-5-phosphomethylpyrimidine + GDP + H+ | cytosol | - | WP_077930830.1 | -
Phosphopantothenate-cysteine ligase | D-4'-Phosphopantothenate + CTP + L-Cysteine -> N-((R)-4-Phosphopantothenoyl)-L-cysteine + CDP + H+ + Phosphate | cytosol | 6.3.2.5 | WP_077929924.1 | -
Oxygen Independent coproporphyrinogen-III oxidase | 2 S-Adenosyl-L-methionine + Coproporphyrinogen III + 2 NADPH + 2 Ferredoxin (oxidized form 4:2) -> 2 CO2 + 2 5'-Deoxyadenosine + 2 H+ + 2 L-Methionine + 2 NADP+ + Protoporphyrinogen IX + 2 Ferredoxin (reduced form 4:2) | cytosol | - | WP_099050418.1 | -
2C-methyl-D-erythritol 2,4 cyclodiphosphate dehydratase | 2-C-methyl-D-erythritol 2,4-cyclodiphosphate + H+ + Ferredoxin (reduced form 4:2) -> 1-hydroxy-2-methyl-2-(E)-butenyl 4-diphosphate + H2O + Ferredoxin (oxidized form 4:2) | cytosol | - | WP_077929997.1 | -

Subsystem: Vitamins and Cofactor Biosynthesis